Glycine, serine, alanine, and threonine metabolism in Woodsholea maritima DSM 17123
Subsystem of EMBL GEMs Woodsholea maritima DSM 17123, a genome-scale metabolic model of Woodsholea maritima DSM 17123. It holds 4 reactions and 4 genes.
The model file names no subsystems; reactions are grouped by the subsystem or pathway that their identifiers have in BiGG, VMH, KEGG or MetaCyc, so a group may be only a fragment of its pathway.

- L-2-Amino-3-oxobutanoate + CoA -> Acetyl-CoA + Glycine in the cytosol. Glycine C acetyltransferase  irreversible (EC 2.3.1.37), encoded by WP_019961666.1.
- L-Homoserine + NAD+ <-> L-Aspartate 4-semialdehyde + H+ + NADH in the cytosol. HSDx (EC 1.1.1.3), encoded by WP_019960892.1.
- L-Allo-threonine -> Acetaldehyde + Glycine in the cytosol. L-allo-Threonine Aldolase (EC 4.1.2.5), encoded by WP_019959773.1 or WP_019961709.1.
- L-Threonine -> Acetaldehyde + Glycine in the cytosol. Threonine aldolase (EC 4.1.2.5), encoded by WP_019959773.1 or WP_019961709.1.